Organism: Oceanihabitans sediminis. Proteins placed by automatic annotation (unreviewed entries).

Sub-pathway: L-homoserine from L-aspartate
Step 1 of 3: aspartate kinase (EC 2.7.2.4). Genes: DU428_01920 (A0A368P6W7)
  L-aspartate + ATP = 4-phospho-L-aspartate + ADP [RHEA:23776]
Step 2 of 3: aspartate-semialdehyde dehydrogenase (EC 1.2.1.11). Genes: asd (DU428_03210, A0A368P795)
  L-aspartate 4-semialdehyde + phosphate + NADP(+) = 4-phospho-L-aspartate + NADPH + H(+) [RHEA:24284]

Pathway: L-methionine biosynthesis via de novo pathway (amino-acid biosynthesis) in Oceanihabitans sediminis.
